EMBL GEMs Mycobacterium asiaticum DSM 44297: Glycolysis
Organism: Mycobacterium asiaticum DSM 44297
3 reactions and 2 genes.
The model file names no subsystems; reactions are grouped by the subsystem or pathway that their identifiers have in BiGG, VMH, KEGG or MetaCyc, so a group may be only a fragment of its pathway.

- ATP + 2 H+ + 2-Dehydro-D-gluconate => ADP + 6-Phospho-2-dehydro-D-gluconate in the cytosol. Dehydrogluconokinase (EC 2.7.1.13), encoded by BST16_RS05320.
- Nicotinamide adenine dinucleotide phosphate - reduced + 6-Phospho-2-dehydro-D-gluconate <=> 6-Phospho-D-gluconate + 2 H+ + Nicotinamide adenine dinucleotide phosphate in the cytosol. Phosphogluconate 2 dehydrogenase (EC 1.1.1.43), encoded by BST16_RS11700.
- Flavin adenine dinucleotide oxidized [cytosol] + D-Gluconate [periplasm] <=> Flavin adenine dinucleotide reduced [cytosol] + 2-Dehydro-D-gluconate [periplasm]. GADktpp (EC 1.1.99.3), no gene assigned.